Pathway: Phenylalanine, tyrosine and tryptophan biosynthesis - Streptomyces nojiriensis
KEGG pathway snf00400
Organism: Streptomyces nojiriensis (Prokaryotes > Bacteria > Actinomycetota > Streptomyces)
Derived from the reference map by orthology, which does not show that the pathway is active here.
Only part of this genome's gene assignments is listed here.
Class: Metabolism > Amino acid metabolism

## Shikimate pathway, phosphoenolpyruvate + erythrose-4P => chorismate (module M00022, partly present)
(1) Phosphoenolpyruvate + D-Erythrose 4-phosphate => 2-Dehydro-3-deoxy-D-arabino-heptonate 7-phosphate. Phosphoenolpyruvate + D-Erythrose 4-phosphate + H2O <=> 2-Dehydro-3-deoxy-D-arabino-heptonate 7-phosphate + Orthophosphate (R01826, EC 2.5.1.54). Catalysed by 3-deoxy-7-phosphoheptulonate synthase: aroH (JYK04_02800).
(2) 2-Dehydro-3-deoxy-D-arabino-heptonate 7-phosphate => 3-Dehydroquinate. 2-Dehydro-3-deoxy-D-arabino-heptonate 7-phosphate <=> 3-Dehydroquinate + Orthophosphate (R03083, EC 4.2.3.4). Catalysed by 3-dehydroquinate synthase: aroB (JYK04_02152).
(3) 3-Dehydroquinate <=> 3-Dehydroshikimate. 3-Dehydroquinate <=> 3-Dehydroshikimate + H2O (R03084, EC 4.2.1.10). Catalysed by 3-dehydroquinate dehydratase II: aroQ (JYK04_02151).
(4) 3-Dehydroshikimate <=> Shikimate. Reaction R02413.
(5) Shikimate => Shikimate 3-phosphate. ATP + Shikimate <=> ADP + Shikimate 3-phosphate (R02412, EC 2.7.1.71). Catalysed by shikimate kinase: aroK (JYK04_02153).
(6) Shikimate 3-phosphate <=> 5-O-(1-Carboxyvinyl)-3-phosphoshikimate. Phosphoenolpyruvate + Shikimate 3-phosphate <=> Orthophosphate + 5-O-(1-Carboxyvinyl)-3-phosphoshikimate (R03460, EC 2.5.1.19). Catalysed by 3-phosphoshikimate 1-carboxyvinyltransferase: aroA (JYK04_05578).
(7) 5-O-(1-Carboxyvinyl)-3-phosphoshikimate => Chorismate. 5-O-(1-Carboxyvinyl)-3-phosphoshikimate <=> Chorismate + Orthophosphate (R01714, EC 4.2.3.5). Catalysed by chorismate synthase: aroC (JYK04_02154).

## Tryptophan biosynthesis, chorismate => tryptophan (module M00023, partly present)
(1) Chorismate => Anthranilate. Chorismate + Ammonia <=> Anthranilate + Pyruvate + H2O (R00985, EC 4.1.3.27). Catalysed by anthranilate synthase component I: trpE_1 (JYK04_02723). Alternatively: Chorismate + L-Glutamine <=> Anthranilate + Pyruvate + L-Glutamate (R00986, EC 4.1.3.27). Catalysed by anthranilate synthase component I: trpE_1.
(2) Anthranilate <=> N-(5-Phospho-D-ribosyl)anthranilate. N-(5-Phospho-D-ribosyl)anthranilate + Diphosphate <=> Anthranilate + 5-Phospho-alpha-D-ribose 1-diphosphate (R01073, EC 2.4.2.18). Catalysed by anthranilate phosphoribosyltransferase: trpD (JYK04_02827).
(3) N-(5-Phospho-D-ribosyl)anthranilate <=> 1-(2-Carboxyphenylamino)-1-deoxy-D-ribulose 5-phosphate (R03509, EC 5.3.1.24). Catalysed by phosphoribosylanthranilate isomerase: trpF (JYK04_04020); phosphoribosyl isomerase A: priA_2 (JYK04_02728).
(4) 1-(2-Carboxyphenylamino)-1-deoxy-D-ribulose 5-phosphate <=> Indoleglycerol phosphate. 1-(2-Carboxyphenylamino)-1-deoxy-D-ribulose 5-phosphate <=> Indoleglycerol phosphate + CO2 + H2O (R03508, EC 4.1.1.48). Catalysed by indole-3-glycerol phosphate synthase: trpC (JYK04_02719).
(5) Indoleglycerol phosphate <=> L-Tryptophan. L-Serine + Indoleglycerol phosphate <=> L-Tryptophan + D-Glyceraldehyde 3-phosphate + H2O (R02722, EC 4.2.1.20). Catalysed by tryptophan synthase alpha chain: trpA (JYK04_02716); tryptophan synthase beta chain: trpB (JYK04_02717).

## Phenylalanine biosynthesis, chorismate => phenylpyruvate => phenylalanine (module M00024, partly present)
(1) Chorismate <=> Prephenate (R01715, EC 5.4.99.5). Catalysed by chorismate mutase: tyrA (JYK04_02656); chorismate mutase: JYK04_05181.
(2) Prephenate => Phenylpyruvate. Prephenate <=> Phenylpyruvate + H2O + CO2 (R01373, EC 4.2.1.51). Catalysed by prephenate dehydratase: pheA (JYK04_04318).
(3) Phenylpyruvate <=> L-Phenylalanine. L-Phenylalanine + 2-Oxoglutarate <=> Phenylpyruvate + L-Glutamate (R00694, EC 2.6.1.1, 2.6.1.9). Catalysed by aspartate aminotransferase: aspB (JYK04_05072); aspartate aminotransferase: aspC_1 (JYK04_06729); histidinol-phosphate aminotransferase: JYK04_02531, hisC (JYK04_02732), pat_3 (JYK04_04342), pat_5 (JYK04_07103).

## Tyrosine biosynthesis, chorismate => HPP => tyrosine (module M00025, partly present)
(1) Chorismate <=> Prephenate. Reaction R01715 (tyrA, JYK04_05181), as in step 1 of module M00024.
(2) Prephenate <=> 3-(4-Hydroxyphenyl)pyruvate. Prephenate + NAD+ <=> 3-(4-Hydroxyphenyl)pyruvate + CO2 + NADH + H+ (R01728, EC 1.3.1.12). Catalysed by prephenate dehydrogenase: tyrC (JYK04_02423).
(3) 3-(4-Hydroxyphenyl)pyruvate <=> L-Tyrosine. L-Tyrosine + 2-Oxoglutarate <=> 3-(4-Hydroxyphenyl)pyruvate + L-Glutamate (R00734, EC 2.6.1.1, 2.6.1.9). Catalysed by aspartate aminotransferase: aspB; aspartate aminotransferase: aspC_1; histidinol-phosphate aminotransferase: JYK04_02531, hisC, pat_3, pat_5.

## Further reactions
- L-Arogenate => L-Phenylalanine. L-Arogenate <=> L-Phenylalanine + H2O + CO2 (R00691, EC 4.2.1.51). Catalysed by prephenate dehydratase: pheA.
- Indoleglycerol phosphate <=> Indole. Indoleglycerol phosphate <=> Indole + D-Glyceraldehyde 3-phosphate (R02340, EC 4.2.1.20). Catalysed by tryptophan synthase alpha chain: trpA; tryptophan synthase beta chain: trpB.
- Indole => L-Tryptophan. L-Serine + Indole <=> L-Tryptophan + H2O (R00674, EC 4.2.1.20). Catalysed by tryptophan synthase alpha chain: trpA; tryptophan synthase beta chain: trpB.
